Pathway: Citrate cycle (TCA cycle) - Mucilaginibacter gossypii
KEGG pathway mgos00020
Organism: Mucilaginibacter gossypii (Prokaryotes > Bacteria > Bacteroidota > Mucilaginibacter)
Derived from the reference map by orthology, which does not show that the pathway is active here.
Class: Metabolism > Carbohydrate metabolism

## Citrate cycle (TCA cycle, Krebs cycle) (module M00009, complete in this genome)
1) Acetyl-CoA + Oxaloacetate <=> Citrate. Citrate + CoA <=> Acetyl-CoA + H2O + Oxaloacetate (R00351, EC 2.3.3.1). Catalysed by citrate synthase: DIU38_014115.
2) Citrate <=> Isocitrate. Citrate <=> cis-Aconitate + H2O (R01325, EC 4.2.1.3). Catalysed by aconitate hydratase A / 2-methylisocitrate dehydratase: DIU38_021505. Then: Isocitrate <=> cis-Aconitate + H2O (R01900, EC 4.2.1.3). Catalysed by aconitate hydratase A / 2-methylisocitrate dehydratase: DIU38_021505. Alternatively: Citrate <=> Isocitrate (R01324, EC 4.2.1.3). Catalysed by aconitate hydratase A / 2-methylisocitrate dehydratase: DIU38_021505.
3) Isocitrate => 2-Oxoglutarate. Isocitrate + NADP+ <=> Oxalosuccinate + NADPH + H+ (R01899, EC 1.1.1.42). Catalysed by isocitrate dehydrogenase: DIU38_000640. Then: Oxalosuccinate <=> 2-Oxoglutarate + CO2 (R00268, EC 1.1.1.42). Catalysed by isocitrate dehydrogenase: DIU38_000640. Alternatively: Isocitrate + NADP+ <=> 2-Oxoglutarate + CO2 + NADPH + H+ (R00267, EC 1.1.1.42). Catalysed by isocitrate dehydrogenase: DIU38_000640.
4) 2-Oxoglutarate + Enzyme N6-(lipoyl)lysine => [Dihydrolipoyllysine-residue succinyltransferase] S-succinyldihydrolipoyllysine. 2-Oxoglutarate + Thiamin diphosphate <=> 3-Carboxy-1-hydroxypropyl-ThPP + CO2 (R00621, EC 1.2.4.2). Catalysed by 2-oxoglutarate dehydrogenase E1 component: DIU38_021135. Then: 3-Carboxy-1-hydroxypropyl-ThPP + Enzyme N6-(lipoyl)lysine <=> [Dihydrolipoyllysine-residue succinyltransferase] S-succinyldihydrolipoyllysine + Thiamin diphosphate (R03316, EC 1.2.4.2). Catalysed by 2-oxoglutarate dehydrogenase E1 component: DIU38_021135. Alternatively: 2-Oxoglutarate + Enzyme N6-(lipoyl)lysine <=> [Dihydrolipoyllysine-residue succinyltransferase] S-succinyldihydrolipoyllysine + CO2 (R01700, EC 1.2.4.2). Catalysed by 2-oxoglutarate dehydrogenase E1 component: DIU38_021135.
5) [Dihydrolipoyllysine-residue succinyltransferase] S-succinyldihydrolipoyllysine <=> Succinyl-CoA + Enzyme N6-(dihydrolipoyl)lysine. Succinyl-CoA + Enzyme N6-(dihydrolipoyl)lysine <=> CoA + [Dihydrolipoyllysine-residue succinyltransferase] S-succinyldihydrolipoyllysine (R02570, EC 2.3.1.61). Catalysed by 2-oxoglutarate dehydrogenase E2 component (dihydrolipoamide succinyltransferase): DIU38_007490, odhB (DIU38_021130).
6) Enzyme N6-(dihydrolipoyl)lysine <=> Enzyme N6-(lipoyl)lysine. Enzyme N6-(dihydrolipoyl)lysine + NAD+ <=> Enzyme N6-(lipoyl)lysine + NADH + H+ (R07618, EC 1.8.1.4). Catalysed by dihydrolipoyl dehydrogenase: lpdA (DIU38_003685), lpdA (DIU38_030930).
7) Succinyl-CoA <=> Succinate. ATP + Succinate + CoA <=> ADP + Orthophosphate + Succinyl-CoA (R00405, EC 6.2.1.5). Catalysed by succinyl-CoA synthetase alpha subunit: sucD (DIU38_020075); succinyl-CoA synthetase beta subunit: sucC (DIU38_017570).
8) Succinate <=> Fumarate. Quinone + Succinate <=> Hydroquinone + Fumarate (R02164, EC 1.3.5.1). Catalysed by succinate dehydrogenase flavoprotein subunit: DIU38_029750; succinate dehydrogenase iron-sulfur subunit: DIU38_029755; succinate dehydrogenase cytochrome b subunit: DIU38_029745.
9) Fumarate <=> (S)-Malate. (S)-Malate <=> Fumarate + H2O (R01082, EC 4.2.1.2). Catalysed by fumarate hydratase, class II: fumC (DIU38_029675).
10) (S)-Malate => Oxaloacetate. (S)-Malate + Quinone <=> Oxaloacetate + Hydroquinone (R00361, EC 1.1.5.4). Catalysed by malate dehydrogenase (quinone): DIU38_010070.

## Pyruvate oxidation, pyruvate => acetyl-CoA (module M00307, complete in this genome)
1) Pyruvate + Thiamin diphosphate => 2-(alpha-Hydroxyethyl)thiamine diphosphate. Pyruvate + Thiamin diphosphate <=> 2-(alpha-Hydroxyethyl)thiamine diphosphate + CO2 (R00014, EC 1.2.4.1). Catalysed by pyruvate dehydrogenase E1 component subunit alpha: pdhA (DIU38_029190); pyruvate dehydrogenase E1 component subunit beta: DIU38_029005.
2) 2-(alpha-Hydroxyethyl)thiamine diphosphate + Enzyme N6-(lipoyl)lysine <=> [Dihydrolipoyllysine-residue acetyltransferase] S-acetyldihydrolipoyllysine + Thiamin diphosphate (R03270, EC 1.2.4.1). Catalysed by pyruvate dehydrogenase E1 component subunit alpha: pdhA; pyruvate dehydrogenase E1 component subunit beta: DIU38_029005.
3) [Dihydrolipoyllysine-residue acetyltransferase] S-acetyldihydrolipoyllysine <=> Acetyl-CoA + Enzyme N6-(dihydrolipoyl)lysine. Acetyl-CoA + Enzyme N6-(dihydrolipoyl)lysine <=> CoA + [Dihydrolipoyllysine-residue acetyltransferase] S-acetyldihydrolipoyllysine (R02569, EC 2.3.1.12). Catalysed by pyruvate dehydrogenase E2 component (dihydrolipoyllysine-residue acetyltransferase): DIU38_029195.
Alternative to steps 1-3: Pyruvate => Acetyl-CoA. Pyruvate + CoA + NAD+ <=> Acetyl-CoA + CO2 + NADH + H+ (R00209, EC 1.2.1.104). Catalysed by pyruvate dehydrogenase E1 component subunit alpha: pdhA; pyruvate dehydrogenase E1 component subunit beta: DIU38_029005; dihydrolipoyl dehydrogenase: lpdA; pyruvate dehydrogenase E2 component (dihydrolipoyllysine-residue acetyltransferase): DIU38_029195.
4) Enzyme N6-(dihydrolipoyl)lysine <=> Enzyme N6-(lipoyl)lysine. Reaction R07618 (lpdA), as in step 6 of module M00009.

## Modules complete in this genome
Citrate cycle, first carbon oxidation, oxaloacetate => 2-oxoglutarate (M00010)
Citrate cycle, second carbon oxidation, 2-oxoglutarate => oxaloacetate (M00011)
Citrate cycle (TCA cycle, Krebs cycle) (M00009)
Pyruvate oxidation, pyruvate => acetyl-CoA (M00307)
